Pathway: Sulfur metabolism - Ralstonia syzygii subsp. celebesensis
KEGG pathway rsg00920
Organism: Ralstonia syzygii subsp. celebesensis (Prokaryotes > Bacteria > Betaproteobacteria > Ralstonia)
Derived from the reference map by orthology, which does not show that the pathway is active here.
Only part of this genome's gene assignments is listed here.
Class: Metabolism > Energy metabolism

[Cysteine biosynthesis, serine => cysteine (module M00021, complete in this genome)]
(1) L-Serine => O-Acetyl-L-serine. L-Serine + Acetyl-CoA <=> O-Acetyl-L-serine + CoA (R00586, EC 2.3.1.30). Catalysed by serine O-acetyltransferase: cysE (JK151_09740).
(2) O-Acetyl-L-serine + Hydrogen sulfide => L-Cysteine. O-Acetyl-L-serine + Hydrogen sulfide <=> L-Cysteine + Acetate (R00897, EC 2.5.1.47). Catalysed by cysteine synthase: JK151_23030.

[Assimilatory sulfate reduction, sulfate => H2S (module M00176, partly present)]
(1) Sulfate <=> Adenylyl sulfate. ATP + Sulfate <=> Diphosphate + Adenylyl sulfate (R00529, EC 2.7.7.4). Catalysed by sulfate adenylyltransferase subunit 1: JK151_17475; sulfate adenylyltransferase subunit 2: cysD (JK151_17480).
(2) Adenylyl sulfate => 3'-Phosphoadenylyl sulfate. ATP + Adenylyl sulfate <=> ADP + 3'-Phosphoadenylyl sulfate (R00509, EC 2.7.1.25). Catalysed by adenylylsulfate kinase: cysC (JK151_01425).
(3) 3'-Phosphoadenylyl sulfate => Sulfite. Thioredoxin + 3'-Phosphoadenylyl sulfate <=> Thioredoxin disulfide + Sulfite + Adenosine 3',5'-bisphosphate (R02021, EC 1.8.4.8). Catalysed by phosphoadenosine phosphosulfate reductase: JK151_17485.
(4) Sulfite <=> Hydrogen sulfide. Hydrogen sulfide + 3 NADP+ + 3 H2O <=> Sulfite + 3 NADPH + 3 H+ (R00858, EC 1.8.1.2). Catalysed by sulfite reductase (NADPH) hemoprotein beta-component: JK151_17495.

[Dimethylsulfoniopropionate (DMSP) degradation, demethylation pathway, DMSP => methanethiol (module M00990, partly present)]
(1) S,S-Dimethyl-beta-propiothetin => 3-(Methylthio)propanoate. Reaction R10333.
(2) 3-(Methylthio)propanoate => 3-(Methylthio)propanoyl-CoA. ATP + 3-(Methylthio)propanoate + CoA <=> AMP + Diphosphate + 3-(Methylthio)propanoyl-CoA (R10820, EC 6.2.1.44). Catalysed by 3-(methylthio)propionyl---CoA ligase: JK151_13120.
(3) 3-(Methylthio)propanoyl-CoA => 3-(Methylthio)acryloyl-CoA. 3-(Methylthio)propanoyl-CoA + Acceptor <=> 3-(Methylthio)acryloyl-CoA + Reduced acceptor (R11130, EC 1.3.99.41). Catalysed by 3-(methylsulfanyl)propanoyl-CoA dehydrogenase: JK151_00495, JK151_20130.
(4) 3-(Methylthio)acryloyl-CoA => Methanethiol + Acetaldehyde. Reaction R10936.

[Further reactions]
  Thiosulfate => Tetrathionate. 2 Thiosulfate + 2 Ferricytochrome c <=> Tetrathionate + 2 Ferrocytochrome c (R00029, EC 1.8.2.2). Catalysed by thiosulfate dehydrogenase: JK151_21715.
  Thiosulfate => Sulfate. Thiosulfate + 5 H2O + 8 Ferricytochrome c <=> 2 Sulfate + 8 Ferrocytochrome c + 10 H+ (R10151). Catalysed by L-cysteine S-thiosulfotransferase: soxA (JK151_01665); L-cysteine S-thiosulfotransferase: soxX (JK151_01670); sulfur-oxidizing protein SoxY: soxY (JK151_01650); sulfur-oxidizing protein SoxZ: soxZ (JK151_01655).
  Hydrogen sulfide => Sulfur. Hydrogen sulfide + 2 Ferricytochrome c <=> Sulfur + 2 Ferrocytochrome c + 2 H+ (R09499, EC 1.8.2.3). Catalysed by sulfide dehydrogenase [flavocytochrome c] flavoprotein chain: JK151_01635.
  Sulfate <=> Adenylyl sulfate. ADP + Sulfate <=> Orthophosphate + Adenylyl sulfate (R00530, EC 2.7.7.5). Catalysed by sulfate adenylyltransferase (ADP) / ATP adenylyltransferase: JK151_06790.
  Sulfite => Sulfate. Sulfite + H2O + 2 Ferricytochrome c <=> Sulfate + 2 Ferrocytochrome c + 2 H+ (R00528, EC 1.8.2.1). Catalysed by sulfite dehydrogenase (cytochrome) subunit A: JK151_18050.
  Hydrogen sulfide => Polysulfide. n Hydrogen sulfide + n Quinone <=> Polysulfide + n Hydroquinone (R10152, EC 1.8.5.4). Catalysed by sulfide:quinone oxidoreductase: JK151_20340.
  Thiosulfate => Sulfite. Thiosulfate + Cyanide ion <=> Sulfite + Thiocyanate (R01931, EC 2.8.1.1). Catalysed by thiosulfate/3-mercaptopyruvate sulfurtransferase: JK151_08420.
  L-Homoserine => O-Succinyl-L-homoserine. Succinyl-CoA + L-Homoserine <=> CoA + O-Succinyl-L-homoserine (R01777, EC 2.3.1.46). Catalysed by homoserine O-acetyltransferase/O-succinyltransferase: JK151_02000.
  Alkanesulfonate => Sulfite. Alkanesulfonate + Reduced FMN + Oxygen <=> Aldehyde + FMN + Sulfite + H2O (R07210, EC 1.14.14.5). Catalysed by FMN reductase: ssuE (JK151_11000); alkanesulfonate monooxygenase: ssuD (JK151_11010).
  Methanesulfonic acid => Sulfite. Methanesulfonic acid + Reduced FMN + Oxygen <=> FMN + Sulfite + H2O + Formaldehyde (R10206, EC 1.14.14.34, 1.14.14.5). Catalysed by FMN reductase: ssuE; alkanesulfonate monooxygenase: ssuD.

[Other genes on the map]
  JK151_11050: sulfate ABC transporter ATP-binding protein [K02045; EC 7.3.2.3]
  cysT (JK151_11040): sulfate/thiosulfate transport system permease protein [K02046]
  JK151_11005: aliphatic sulfonate ABC transporter substrate-binding protein [K15553]
  JK151_09965: ABC transporter ATP-binding protein [K15555; EC 7.6.2.14]
  JK151_11020: ATP-binding cassette domain-containing protein [K15555; EC 7.6.2.14]
  JK151_10995: sulfate ABC transporter substrate-binding protein [K23163]

[Modules complete in this genome]
  Cysteine biosynthesis, serine => cysteine (M00021)
